Photosynthesis > photophosphorylation > chlororespiration > NADH dehydrogenase-like (NDH) complex > subcomplex B
Oryza sativa ssp. japonica, MapMan bin assignment (PLAZA 5.0)

Identifier: 1.1.8.1.3
Parent bin: Photosynthesis > photophosphorylation > chlororespiration > NADH dehydrogenase-like (NDH) complex
Child terms with annotated genes: Photosynthesis > photophosphorylation > chlororespiration > NADH dehydrogenase-like (NDH) complex > subcomplex B > component PnsB1/NDF1 (1); Photosynthesis > photophosphorylation > chlororespiration > NADH dehydrogenase-like (NDH) complex > subcomplex B > component PnsB2/NDF2 (1); Photosynthesis > photophosphorylation > chlororespiration > NADH dehydrogenase-like (NDH) complex > subcomplex B > component PnsB3/NDF4 (1); Photosynthesis > photophosphorylation > chlororespiration > NADH dehydrogenase-like (NDH) complex > subcomplex B > component PnsB4/NDF6 (1); Photosynthesis > photophosphorylation > chlororespiration > NADH dehydrogenase-like (NDH) complex > subcomplex B > component PnsB5/NDH18 (1)

Photosynthesis > photophosphorylation > chlororespiration > NADH dehydrogenase-like (NDH) complex > subcomplex B > component PnsB1/NDF1 (1):
- LOC4345153 (photosynthetic NDH subunit of subcomplex B 1, chloroplastic)

Photosynthesis > photophosphorylation > chlororespiration > NADH dehydrogenase-like (NDH) complex > subcomplex B > component PnsB2/NDF2 (1):
- LOC4331681 (photosynthetic NDH subunit of subcomplex B 2, chloroplastic)

Photosynthesis > photophosphorylation > chlororespiration > NADH dehydrogenase-like (NDH) complex > subcomplex B > component PnsB3/NDF4 (1):
- LOC4343262 (photosynthetic NDH subunit of subcomplex B 3, chloroplastic)

Photosynthesis > photophosphorylation > chlororespiration > NADH dehydrogenase-like (NDH) complex > subcomplex B > component PnsB4/NDF6 (1):
- LOC4330704 (photosynthetic NDH subunit of subcomplex B 4, chloroplastic)

Photosynthesis > photophosphorylation > chlororespiration > NADH dehydrogenase-like (NDH) complex > subcomplex B > component PnsB5/NDH18 (1):
LOC4326936
